EMBL GEMs Pseudaminobacter manganicus JH 7: Central Metabolism
Organism: Pseudaminobacter manganicus JH 7
4 reactions and 5 genes.
The model file names no subsystems; reactions are grouped by the subsystem or pathway that their identifiers have in BiGG, VMH, KEGG or MetaCyc, so a group may be only a fragment of its pathway.

- Flavin adenine dinucleotide oxidized + Glycerol 3-phosphate → Dihydroxyacetone phosphate + Flavin adenine dinucleotide reduced in the cytosol. Glycerol-3-phosphate dehydrogenase (FAD) (EC 1.1.99.5), encoded by WP_080918886.1.
- H+ + Nicotinamide adenine dinucleotide phosphate - reduced + Succinic semialdehyde ⇌ Gamma-hydroxybutyrate + Nicotinamide adenine dinucleotide phosphate in the cytosol. Gamma-hydroxybutyrate dehydrogenase (NADPH) (EC 1.1.1.-, 1.1.1.), encoded by WP_080917903.1.
- Myo-Inositol + Nicotinamide adenine dinucleotide → H+ + Nicotinamide adenine dinucleotide - reduced + 2-Inosose in the cytosol. Inositol 2-dehydrogenase (EC 1.1.1.18), encoded by WP_080918069.1 or WP_080920701.1.
- ATP + Phosphate + Pyruvate → AMP + H+ + Phosphoenolpyruvate + Diphosphate in the cytosol. Pyruvate,phosphate dikinase. (EC 2.7.9.1), encoded by WP_080921062.1.